Organism: Chlamydia trachomatis DUW-3CX, genome GCF_000008725.1 (Chlamydiota); 4 of 27 orthologous groups of one pathway present.

- GspD, Type II/type III secretion systems/type IV pilus secretin GspD/PulD/PilQ/YscC/InvG/EscC/HrcC,GspD/ SctC family (COG1450): CT_572 (NP_220087.1, 760 aa), CT_674 (NP_220193.1, 921 aa)
- GspE, Type II secretion system/type IV pilus assembly ATPase GspE/PulE/PilB (COG2804): CT_571 (NP_220086.1, 501 aa)
- GspF, Type II secretion system/type IV pilus membrane platform protein GspF/PulF/PilC (COG1459): CT_570 (NP_220085.1, 391 aa)
- GspO, Type II secretion system/type IV prepilin peptidase GspO/PulO/PilD (COG2165): CT_569 (NP_220084.1, 109 aa)
Not found in this genome: EpsS (COG6003), FimT (COG4970), GspC (COG3031), GspL (COG4972), GspM (COG3166), GspN (COG6001), GspO (COG1989), GspS (COG6002), ComE (COG4796), PulJ (COG4795), PilO (COG3167), FimV (COG3170), PilA (COG4969), PilE (COG4968), PilF (COG3063), PilJ (COG6004), PilT (COG2805), PilV (COG4967), PilW (COG4966), PilX (COG4726), PilY1 (COG3419), PilX2 (COG6006), PilY2 (COG6005)

Pathway or system: Type II secretion/Type IV pili.
